Pentose phosphate pathway in Paucilactobacillus oligofermentans DSM 15707

Genome GCF_900015005.1 (Bacilli); 7 of 8 orthologous groups present.

- Zwf, Glucose-6-phosphate dehydrogenase (COG0364; EC 1.1.1.49): LACOL_RS01150 (WP_057890013.1, 491 aa)
- Pgl, 6-phosphogluconolactonase (COG0363; EC 3.1.1.31): LACOL_RS06965 (WP_057889296.1, 234 aa)
- Gnd, 6-phosphogluconate dehydrogenase (COG0362; EC 1.1.1.44): LACOL_RS01135 (WP_057890016.1, 476 aa)
- Rpe, Ribulose-5-phosphate 3-epimerase (COG0036; EC 5.1.3.1): LACOL_RS04440 (WP_057890618.1, 217 aa)
- RpiA, Ribose 5-phosphate isomerase A (COG0120; EC 5.3.1.6): LACOL_RS02205 (WP_057889814.1, 226 aa), LACOL_RS03115 (WP_057889656.1, 234 aa)
- TktA, Transketolase (COG0021; EC 2.2.1.1): LACOL_RS03275 (WP_057889629.1, 664 aa), LACOL_RS05225 (WP_057890473.1, 159 aa)
- TalB, Transaldolase (COG0176; EC 2.2.1.2): LACOL_RS03300 (WP_057889624.1, 224 aa), LACOL_RS04925 (WP_057890524.1, 238 aa)
Not found in this genome: RpiB (COG0698)
